# Protein export - Agrobacterium cucumeris
KEGG pathway acuc03060
Organism: Agrobacterium cucumeris (Prokaryotes > Bacteria > Alphaproteobacteria > Agrobacterium)
Genes are placed on KEGG's reference pathway by orthology. The organism may not use every step.
Class: Genetic Information Processing > Folding, sorting and degradation

Genes
* secY (KZ699_08195): preprotein translocase subunit SecY [K03076]
* secE (KZ699_08375): preprotein translocase subunit SecE [K03073]
* secG (KZ699_06530): preprotein translocase subunit SecG [K03075]
* secDF (KZ699_06275): protein translocase subunit SecDF [K12257]
* yajC (KZ699_06280): preprotein translocase subunit YajC [K03210]
* yidC (KZ699_00295): membrane protein insertase YidC [K03217]
* secA (KZ699_17725): preprotein translocase subunit SecA [K03070; EC 7.4.2.8]
* secB (KZ699_12800): protein-export chaperone SecB [K03071]
* ffh (KZ699_12105): signal recognition particle protein [K03106; EC 3.6.5.4]
* ffs (KZ699_13235): signal recognition particle sRNA small type [K01983]
* ftsY (KZ699_12085): signal recognition particle-docking protein FtsY [K03110]
* KZ699_06950: twin-arginine translocase TatA/TatE family subunit [K03116]
* tatB (KZ699_06945): Sec-independent protein translocase protein TatB [K03117]
* tatC (KZ699_06940): twin-arginine translocase subunit TatC [K03118]
* lepB (KZ699_03805): signal peptidase I [K03100; EC 3.4.21.89]
* lspA (KZ699_00090): signal peptidase II [K03101; EC 3.4.23.36]
